A KEGG organism pathway
Organism: Rummeliibacillus stabekisii (Prokaryotes > Bacteria > Bacilli > Rummeliibacillus)
Derived from the reference map by orthology, which does not show that the pathway is active here.
Only part of this genome's gene assignments is listed here.

[Genes]
- dnaK (ATY39_04215): molecular chaperone DnaK [K04043]
- groEL (ATY39_12420): molecular chaperone GroEL [K04077; EC 5.6.1.7]

This pathway is Integrated stress response (ISR) signaling pathway - Rummeliibacillus stabekisii.
KEGG pathway rst04156
Class: Cellular Processes > Cell growth and death
